phenylacetate degradation I (aerobic) in Corynebacterium pseudopelargi
Subsystem of Corynebacterium-Pseudopelargi (paromita98/RECONSTRUCTION-OF-GENOME-SCALE-METABOLIC-MODEL), a genome-scale metabolic model of Corynebacterium pseudopelargi. It holds 20 reactions.

1. (S)-3-Hydroxybutanoyl-CoA:NAD+ oxidoreductase, EC 1.1.1.35
   NAD + (S)-3-Hydroxybutyryl-CoA ⇌ H+ + NADH + Acetoacetyl-CoA  (cytosol)

2. 3-Hydroxypropionyl-CoA hydro-lyase, EC 4.2.1.116
   3-Hydroxypropanoyl-CoA ⇌ H2O + Acrylyl-CoA  (cytosol)

3. (S)-3-Hydroxyhexadecanoyl-CoA:NAD+ oxidoreductase, EC 1.1.1.35
   NAD + (S)-3-Hydroxyhexadecanoyl-CoA ⇌ H+ + NADH + 3-Oxopalmitoyl-CoA  (cytosol)

4. (S)-3-Hydroxydodecanoyl-CoA:NAD+ oxidoreductase, EC 1.1.1.35
   NAD + (S)-3-Hydroxydodecanoyl-CoA ⇌ H+ + NADH + 3-Oxododecanoyl-CoA  (cytosol)

5. (S)-Hydroxydecanoyl-CoA:NAD+ oxidoreductase, EC 1.1.1.35
   NAD + (S)-Hydroxydecanoyl-CoA ⇌ H+ + NADH + 3-Oxodecanoyl-CoA  (cytosol)

6. (S)-Hydroxyoctanoyl-CoA:NAD+ oxidoreductase, EC 1.1.1.35
   NAD + (S)-Hydroxyoctanoyl-CoA ⇌ H+ + NADH + 3-Oxooctanoyl-CoA  (cytosol)

7. (S)-Hydroxyhexanoyl-CoA:NAD+ oxidoreductase, EC 1.1.1.35
   NAD + (S)-Hydroxyhexanoyl-CoA ⇌ H+ + NADH + 3-Oxohexanoyl-CoA  (cytosol)

8. 3alpha,7alpha,24-trihydroxy-5beta-cholestanoyl-CoA:NAD+ oxidoreductase, EC 1.1.1.35
   NAD + 3alpha,7alpha,24-Trihydroxy-5beta-cholestanoyl-CoA ⇌ H+ + NADH + 3alpha,7alpha-Dihydroxy-5beta-24-oxocholestanoyl-CoA  (cytosol)

9. 3alpha,7alpha,12alpha,24-tetrahydroxy-5beta-cholestanoyl-CoA:NAD+ oxidoreductase, EC 1.1.1.35
   NAD + 3alpha,7alpha,12alpha,24-Tetrahydroxy-5beta-cholestanoyl-CoA ⇌ H+ + NADH + 3alpha,7alpha,12alpha-Trihydroxy-5beta-24-oxocholestanoyl-CoA  (cytosol)

10. 3alpha,7alpha,12alpha,24-tetrahydroxy-5beta-cholestanoyl-CoA:NAD+ oxidoreductase, EC 1.1.1.35
   NAD + (24R,25R)-3alpha,7alpha,12alpha,24-Tetrahydroxy-5beta-cholestan-26- oyl-CoA ⇌ H+ + NADH + 3alpha,7alpha,12alpha-Trihydroxy-5beta-24-oxocholestanoyl-CoA  (cytosol)

11. (3S)-3-Hydroxyacyl-CoA:NAD+ oxidoreductase, EC 1.1.1.35
   NAD + (Hydroxymethylphenyl)succinyl-CoA ⇌ H+ + NADH + Benzoylsuccinyl-CoA  (cytosol)

12. (S)-3-hydroxyacyl-CoA:NAD+ oxidoreductase, EC 1.1.1.35
   H+ + NADH + 3-Oxoadipyl-CoA → NAD + (3S)-3-Hydroxyadipyl-CoA  (cytosol)

13. (3S)-3-Hydroxyacyl-CoA:NAD+ oxidoreductase, EC 1.1.1.35
   NAD + (S)-3-Hydroxyacyl-CoA ⇌ H+ + NADH + 3-Oxoacyl-CoA  (cytosol)

14. (S)-3-Hydroxytetradecanoyl-CoA:NAD+ oxidoreductase, EC 1.1.1.35
   H+ + NADH + 3-Oxotetradecanoyl-CoA → NAD + (S)-3-Hydroxytetradecanoyl-CoA  (cytosol)

15. rxn07680, EC 1.1.1.35
   NAD + 3-Hydroxy-OPC8-CoA ⇌ H+ + NADH + 3-Oxo-OPC8-CoA  (cytosol)

16. rxn07684, EC 1.1.1.35
   NAD + 3-Hydroxy-OPC6-CoA ⇌ H+ + NADH + 3-Oxo-OPC6-CoA  (cytosol)

17. rxn07688, EC 1.1.1.35
   NAD + 3-Hydroxy-OPC4-CoA ⇌ H+ + NADH + 3-Oxo-OPC4-CoA  (cytosol)

18. 3-hydroxy-5-methylhex-4-enoyl-CoA:NAD+ oxidoreductase, EC 1.1.1.35
   NAD + 3-Hydroxy-5-methylhex-4-enoyl-CoA ⇌ H+ + NADH + 5-Methyl-3-oxo-4-hexenoyl-CoA  (cytosol)

19. 3-hydroxyacyl-CoA dehydrogenase (3-oxooctadecanoyl-CoA), EC 1.1.1.35
   NAD + (S)-3-Hydroxyoctadecanoyl-CoA → H+ + NADH + 3-Oxostearoyl-CoA  (cytosol)

20. 3-Hydroxy-2-methylpropanoate:NAD+ oxidoreductase, EC 1.1.1.35
   NAD + (2R)-3-hydroxy-2-methylpropanoate ⇌ H+ + NADH + (2S)-2-methyl-3-oxopropanoate  (cytosol)